Molybdopterin biosynthesis in Mycobacterium attenuatum

Class: Cofactor biosynthesis. Proteins placed by automatic annotation (unreviewed entries).

Member: molybdopterin molybdotransferase (EC 2.10.1.1). Genes: moaE2_2 (LAUMK136_00591, A0A498PRQ1), moeA1 (LAUMK136_04396, A0A498QB90)
  adenylyl-molybdopterin + molybdate = Mo-molybdopterin + AMP + H(+) [RHEA:35047]
Member: GTP 3',8-cyclase (EC 4.1.99.22). Genes: moaA2_2 (LAUMK136_02285, A0A498PZB3), moaA2_1 (LAUMK136_04545, A0A498QAI4)
  GTP + AH2 + S-adenosyl-L-methionine = (8S)-3',8-cyclo-7,8-dihydroguanosine 5'-triphosphate + 5'-deoxyadenosine + L-methionine + A + H(+) [RHEA:49576]
Member: cyclic pyranopterin monophosphate synthase (EC 4.6.1.17). Genes: moaC2 (LAUMK136_04550, A0A498QAJ3)
  (8S)-3',8-cyclo-7,8-dihydroguanosine 5'-triphosphate = cyclic pyranopterin phosphate + diphosphate [RHEA:49580]
Other members. Genes: LAUMK136_04546 (A0A498QBK9)
